A KEGG organism pathway
Organism: Histophilus somni 2336 (Prokaryotes > Bacteria > other Gammaproteobacteria > Histophilus)
The steps and any description are KEGG's general ones. This genome's genes are matched to them by orthology.

[Reaction sequence 1 (genes listed for only part of it)]
1. GTP => 2,5-Diamino-6-(5-phospho-D-ribosylamino)pyrimidin-4(3H)-one. GTP + 4 H2O <=> Formate + 2,5-Diamino-6-(5-phospho-D-ribosylamino)pyrimidin-4(3H)-one + 2 Orthophosphate (R00425, EC 3.5.4.25). Catalysed by GTP cyclohydrolase II: HSM_1520.
2. 2,5-Diamino-6-(5-phospho-D-ribosylamino)pyrimidin-4(3H)-one => 5-Amino-6-(5'-phosphoribosylamino)uracil. 2,5-Diamino-6-(5-phospho-D-ribosylamino)pyrimidin-4(3H)-one + H2O <=> 5-Amino-6-(5'-phosphoribosylamino)uracil + Ammonia (R03459, EC 3.5.4.26). Catalysed by diaminohydroxyphosphoribosylaminopyrimidine deaminase / 5-amino-6-(5-phosphoribosylamino)uracil reductase: HSM_1534.
3. 5-Amino-6-(5'-phosphoribosylamino)uracil => 5-Amino-6-(5'-phospho-D-ribitylamino)uracil. 5-Amino-6-(5'-phospho-D-ribitylamino)uracil + NADP+ <=> 5-Amino-6-(5'-phosphoribosylamino)uracil + NADPH + H+ (R03458, EC 1.1.1.193). Catalysed by diaminohydroxyphosphoribosylaminopyrimidine deaminase / 5-amino-6-(5-phosphoribosylamino)uracil reductase: HSM_1534.
4. 5-Amino-6-(5'-phospho-D-ribitylamino)uracil => 5-Amino-6-(1-D-ribitylamino)uracil. Reaction R07280. No gene is listed for this step.
5. New starting compound: D-Ribulose 5-phosphate => L-3,4-Dihydroxybutan-2-one 4-phosphate. D-Ribulose 5-phosphate <=> L-3,4-Dihydroxybutan-2-one 4-phosphate + Formate (R07281, EC 4.1.99.12). Catalysed by 3,4-dihydroxy 2-butanone 4-phosphate synthase: HSM_1983.
6. 5-Amino-6-(1-D-ribitylamino)uracil + L-3,4-Dihydroxybutan-2-one 4-phosphate => 6,7-Dimethyl-8-(D-ribityl)lumazine. 5-Amino-6-(1-D-ribitylamino)uracil + L-3,4-Dihydroxybutan-2-one 4-phosphate <=> 6,7-Dimethyl-8-(D-ribityl)lumazine + 2 H2O + Orthophosphate (R04457, EC 2.5.1.78). Catalysed by 6,7-dimethyl-8-ribityllumazine synthase: HSM_1299.
7. 6,7-Dimethyl-8-(D-ribityl)lumazine => Riboflavin. 2 6,7-Dimethyl-8-(D-ribityl)lumazine <=> Riboflavin + 5-Amino-6-(1-D-ribitylamino)uracil (R00066, EC 2.5.1.9). Catalysed by riboflavin synthase: HSM_1281.
8. Riboflavin => FMN. ATP + Riboflavin <=> ADP + FMN (R00549, EC 2.7.1.26). Catalysed by riboflavin kinase / FMN adenylyltransferase: HSM_0056.
9. FMN => FAD. ATP + FMN <=> Diphosphate + FAD (R00161, EC 2.7.7.2). Catalysed by riboflavin kinase / FMN adenylyltransferase: HSM_0056.

[Further reactions]
* Dimethylallyl phosphate + Reduced FMN => Prenylated FMNH2. Dimethylallyl phosphate + Reduced FMN <=> Prenylated FMNH2 + Orthophosphate (R11225, EC 2.5.1.129). Catalysed by flavin prenyltransferase: HSM_1393.
* Dimethylallyl diphosphate => Dimethylallyl phosphate. Dimethylallyl diphosphate + H2O <=> Dimethylallyl phosphate + Orthophosphate (R12896, EC 3.6.1.-). Catalysed by ADP-ribose diphosphatase: HSM_0929; phosphatase NudJ: HSM_1801.

Name of this pathway: Riboflavin metabolism - Histophilus somni 2336
KEGG pathway hsm00740
Class: Metabolism > Metabolism of cofactors and vitamins
